A KEGG organism pathway
Organism: Leptospira mayottensis (Prokaryotes > Bacteria > Spirochaetota > Leptospira)
Genes are placed on KEGG's reference pathway by orthology. The organism may not use every step.

Reactions
beta-Alanine => Pantothenate. ATP + (R)-Pantoate + beta-Alanine <=> AMP + Diphosphate + Pantothenate (R02473, EC 6.3.2.1). Catalysed by pantoate--beta-alanine ligase: DPV73_12110.
L-Aspartate => beta-Alanine. L-Aspartate <=> beta-Alanine + CO2 (R00489, EC 4.1.1.11). Catalysed by aspartate 1-decarboxylase: DPV73_15440.
3-Aminopropanal => beta-Alanine. 3-Aminopropanal + NAD+ + H2O <=> beta-Alanine + NADH + H+ (R00904, EC 1.2.1.3). Catalysed by aldehyde dehydrogenase (NAD+): DPV73_02815.
4-Aminobutyraldehyde => 4-Aminobutanoate. 4-Aminobutyraldehyde + NAD+ + H2O <=> 4-Aminobutanoate + NADH + H+ (R02549, EC 1.2.1.3). Catalysed by aldehyde dehydrogenase (NAD+): DPV73_02815.

Name of this pathway: beta-Alanine metabolism - Leptospira mayottensis
KEGG pathway lmay00410
Class: Metabolism > Metabolism of other amino acids
